Pathway: ABC transporters - Gloeophyllum trabeum
KEGG pathway gtr02010
Organism: Gloeophyllum trabeum (Eukaryotes > Fungi > Basidiomycetes > Agaricomycetes)
Projected from a reference pathway through KEGG orthologs, so not all of it need apply to this organism.
Class: Environmental Information Processing > Membrane transport

The ATP-binding cassette (ABC) transporters form one of the largest known protein families, and are widespread in bacteria, archaea, and eukaryotes. They couple ATP hydrolysis to active transport of a wide variety of substrates such as ions, sugars, lipids, sterols, peptides, proteins, and drugs. The structure of a prokaryotic ABC transporter usually consists of three components; typically two integral membrane proteins each having six transmembrane segments, two peripheral proteins that bind and hydrolyze ATP, and a periplasmic (or lipoprotein) substrate-binding protein. Many of the genes for the three components form operons as in fact observed in many bacterial and archaeal genomes. On the other hand, in a typical eukaryotic ABC transporter, the membrane spanning protein and the ATP-binding protein are fused, forming a multi-domain protein with the membrane-spanning domain (MSD) and the nucleotide-binding domain (NBD).

Genes
- GLOTRDRAFT_134817: hypothetical protein [K05643]
- GLOTRDRAFT_138835: hypothetical protein [K05657]
- GLOTRDRAFT_139036: P-loop containing nucleoside triphosphate hydrolase protein [K05658; EC 7.6.2.2]
- GLOTRDRAFT_81905: P-loop containing nucleoside triphosphate hydrolase protein [K05658; EC 7.6.2.2]
- GLOTRDRAFT_140259: P-loop containing nucleoside triphosphate hydrolase protein [K05662]
- GLOTRDRAFT_115686: multidrug resistance-associated ABC transporter [K05665; EC 7.6.2.3]
- GLOTRDRAFT_78263: multidrug resistance-associated ABC transporter [K05665; EC 7.6.2.3]
- GLOTRDRAFT_69268: hypothetical protein [K15628; EC 7.6.2.4]
- GLOTRDRAFT_78457: hypothetical protein [K15628; EC 7.6.2.4]
- GLOTRDRAFT_115012: hypothetical protein [K05681]
- GLOTRDRAFT_64218: hypothetical protein [K05681]
- GLOTRDRAFT_67504: hypothetical protein [K08711]
- GLOTRDRAFT_81846: pleiotropic drug resistance ABC transporter [K08711]
- GLOTRDRAFT_81874: pleiotropic drug resistance ABC transporter [K08711]
